Purine catabolism in Enterococcus faecium ERR2221309
Subsystem of AGORA2 Enterococcus faecium ERR2221309, a genome-scale metabolic model of Enterococcus faecium ERR2221309, version 2.01. It holds 7 reactions and 6 genes.

1. 5aizc decarboxylase, EC 4.1.1.21
   5-amino-1-(5-phospho-D-ribosyl)imidazole-4-carboxylate + proton → 5-amino-1-(5-phospho-D-ribosyl)imidazole + Carbon dioxide  (cytosol)
   Genes: (ERR2221309.contigs.RAST.CDS.1666 and ERR2221309.contigs.RAST.CDS.1667) or ERR2221309.contigs.RAST.CDS.1667 or ERR2221309.contigs.RAST.CDS.1666

2. Purine-Nucleoside Phosphorylase (Deoxyadenosine), EC 2.4.2.1
   2-deoxyadenosine + hydrogenphosphate ⇌ 2-Deoxy-D-ribose 1-phosphate + Adenine  (cytosol)
   Genes: ERR2221309.contigs.RAST.CDS.950 or ERR2221309.contigs.RAST.CDS.949

3. Purine-Nucleoside Phosphorylase (Deoxyguanosine), EC 2.4.2.1, 2.4.2.4
   Deoxyguanosine + hydrogenphosphate ⇌ 2-Deoxy-D-ribose 1-phosphate + Guanine  (cytosol)
   Genes: ERR2221309.contigs.RAST.CDS.949 or ERR2221309.contigs.RAST.CDS.950

4. Purine-Nucleoside Phosphorylase (Deoxyinosine), EC 2.4.2.1, 2.4.2.4
   Deoxyinosine + hydrogenphosphate ⇌ 2-Deoxy-D-ribose 1-phosphate + Hypoxanthine  (cytosol)
   Genes: ERR2221309.contigs.RAST.CDS.949 or ERR2221309.contigs.RAST.CDS.950

5. Purine-Nucleoside Phosphorylase (Inosine), EC 2.4.2.1, 2.4.2.15
   Inosine + hydrogenphosphate ⇌ Hypoxanthine + alpha-D-Ribose 1-phosphate  (cytosol)
   Genes: ERR2221309.contigs.RAST.CDS.950 or ERR2221309.contigs.RAST.CDS.949

6. Purine-Nucleoside Phosphorylase (Guanosine), EC 2.4.2.1, 2.4.2.15
   Guanosine + hydrogenphosphate ⇌ Guanine + alpha-D-Ribose 1-phosphate  (cytosol)
   Genes: ERR2221309.contigs.RAST.CDS.950 or ERR2221309.contigs.RAST.CDS.949

7. xanthine phosphoribosyltransferase, EC 2.4.2.22, 2.4.2.8
   5-Phospho-alpha-D-ribose 1-diphosphate + Xanthine → Diphosphate + Xanthosine 5-phosphate  (cytosol)
   Genes: ERR2221309.contigs.RAST.CDS.2488 or ERR2221309.contigs.RAST.CDS.1664

Genes: ERR2221309.contigs.RAST.CDS.1666, ERR2221309.contigs.RAST.CDS.1667, ERR2221309.contigs.RAST.CDS.950, ERR2221309.contigs.RAST.CDS.949, ERR2221309.contigs.RAST.CDS.2488, ERR2221309.contigs.RAST.CDS.1664